L-arginine degradation via AST pathway in Grimontia hollisae CIP 101886

Class: Amino-acid degradation. Proteins placed by automatic annotation (unreviewed entries).

Sub-pathway: L-glutamate and succinate from L-arginine
Step 4 of 5: succinylglutamate-semialdehyde dehydrogenase (EC 1.2.1.71). Genes: astD (VHA_000385, D0I3S0)
  N-succinyl-L-glutamate 5-semialdehyde + NAD(+) + H2O = N-succinyl-L-glutamate + NADH + 2 H(+) [RHEA:10812]
Step 5 of 5: succinylglutamate desuccinylase (EC 3.5.1.96). Genes: astE (VHA_002812, D0IAN5)
  N-succinyl-L-glutamate + H2O = L-glutamate + succinate [RHEA:15169]
